UMP biosynthesis via de novo pathway in Syntrophus gentianae

Class: Pyrimidine metabolism. Proteins placed by automatic annotation (unreviewed entries).

Sub-pathway: (S)-dihydroorotate from bicarbonate
Step 1 of 3: carbamoyl-phosphate synthase (glutamine-hydrolyzing) (EC 6.3.5.5); glutaminase (EC 3.5.1.2). Genes: carA (SAMN04489760_11353, A0A1H7Y0U5)
  hydrogencarbonate + L-glutamine + 2 ATP + H2O = carbamoyl phosphate + L-glutamate + 2 ADP + phosphate + 2 H(+) [RHEA:18633]
  L-glutamine + H2O = L-glutamate + NH4(+) [RHEA:15889]
Step 1 of 3: carbamoyl-phosphate synthase (glutamine-hydrolyzing) (EC 6.3.5.5); carbamoyl-phosphate synthase (ammonia) (EC 6.3.4.16). Genes: carB (SAMN04489760_102143, A0A1H7UWJ9), carB (SAMN04489760_11351, A0A1H7Y1C9)
  hydrogencarbonate + L-glutamine + 2 ATP + H2O = carbamoyl phosphate + L-glutamate + 2 ADP + phosphate + 2 H(+) [RHEA:18633]
  hydrogencarbonate + NH4(+) + 2 ATP = carbamoyl phosphate + 2 ADP + phosphate + 2 H(+) [RHEA:18029]
Step 2 of 3: aspartate carbamoyltransferase (EC 2.1.3.2). Genes: pyrB (SAMN04489760_10668, A0A1H7WBY0)
  carbamoyl phosphate + L-aspartate = N-carbamoyl-L-aspartate + phosphate + H(+) [RHEA:20013]
Step 3 of 3: dihydroorotase (EC 3.5.2.3). Genes: pyrC (SAMN04489760_10667, A0A1H7WDS6)
  (S)-dihydroorotate + H2O = N-carbamoyl-L-aspartate + H(+) [RHEA:24296]

Sub-pathway: UMP from orotate
Step 1 of 2: orotate phosphoribosyltransferase (EC 2.4.2.10). Genes: pyrE (SAMN04489760_10382, A0A1H7V885)
  orotidine 5'-phosphate + diphosphate = orotate + 5-phospho-alpha-D-ribose 1-diphosphate [RHEA:10380]
Step 2 of 2: orotidine-5'-phosphate decarboxylase (EC 4.1.1.23). Genes: pyrF (SAMN04489760_102100, A0A1H7UTR0), SAMN04489760_10757 (A0A1H7WMJ8)
  orotidine 5'-phosphate + H(+) = UMP + CO2 [RHEA:11596]

Not placed at a step:
Member. Genes: pyrD (SAMN04489760_11166, A0A1H7XMH7)
  (S)-dihydroorotate + A = orotate + AH2 [RHEA:18073]
Other members. Genes: pyrK (SAMN04489760_11168, A0A1H7XN27)
